One subsystem of AGORA2 Helicobacter macacae MIT 99 5501, a genome-scale metabolic model of Helicobacter macacae MIT 99 5501, version 2.01: 12 reactions and 10 genes.
Reactions are grouped by the subsystem they have in other AGORA2 strains.

reaction | equation | compartment | EC | gene rule | PMID
aconitase (half-reaction A, Citrate hydro-lyase) | Citrate <=> cis-Aconitate + H2O | cytoplasm | 4.2.1.3 | HMPREF2086_RS04240 | -
aconitase (half-reaction B, Isocitrate hydro-lyase) | cis-Aconitate + H2O <=> Isocitrate | cytoplasm | 4.2.1.3 | HMPREF2086_RS04240 | -
Oxaloacetate synthase, reversible | Citrate + CoA + H+ <=> Acetyl-CoA + H2O + Oxaloacetate | cytoplasm | 2.3.3.1, 2.3.3.3, 4.1.3.7 | HMPREF2086_RS03400 | -
(S)-Malate:FAD oxidoreductase | FAD + L-malate <=> FADH2 + Oxaloacetate | cytoplasm | 1.1.5.4 | HMPREF2086_RS03070 | -
2-oxoglutarate synthase (rev) | CO2 + Reduced ferredoxin + Succinyl-CoA <=> 2-Oxoglutarate + CoA + Oxidized ferredoxin + H+ | cytoplasm | 1.2.7.3 | HMPREF2086_RS05505 or HMPREF2086_RS05500 or HMPREF2086_RS05495 or HMPREF2086_RS05490 | -
fumarate reductase | Fumarate + Menaquinol 8 => Menaquinone 8 + Succinate | cytoplasm | 1.3.99.1 | - | -
Malate dehydrogenase (menaquinone 8 as acceptor) | L-malate + Menaquinone 8 => Menaquinol 8 + Oxaloacetate | cytoplasm | 1.1.5.4 | HMPREF2086_RS03070 | -
succinate dehydrogenase (irreversible) | Ubiquinone-8 + Succinate => Fumarate + Ubiquinol-8 | cytoplasm | 1.3.5.2 | HMPREF2086_RS02855 or HMPREF2086_RS02850 | -
fumarate reductase | 2-Demethylmenaquinol 8 + Fumarate => 2-Demethylmenaquinone 8 + Succinate | cytoplasm | 1.3.99.1 | - | -
fumarate reductase | Fumarate + Ubiquinol-8 => Ubiquinone-8 + Succinate | cytoplasm | 1.3.99.1 | - | -
Fumarase | Fumarate + H2O <=> L-malate | cytoplasm | 4.2.1.2 | HMPREF2086_RS00675 | -
Malate dehydrogenase (ubiquinone 8 as acceptor) | L-malate + Ubiquinone-8 => Oxaloacetate + Ubiquinol-8 | cytoplasm | 1.1.5.4 | HMPREF2086_RS03070 | -

Subsystem: Citric acid cycle